A KEGG organism pathway
Organism: Bemisia tabaci (sweet potato whitefly) (Eukaryotes > Animals > Insects > other Insecta)
The steps and any description are KEGG's general ones. This genome's genes are matched to them by orthology.

## Interactions and regulation (reference wiring, genes placed by orthology)
mio group (mio, Nup44A, Wdr24, Wdr59, Sec13) inhibits Iml1/Nprl2/Nprl3.
Iml1/Nprl2/Nprl3 inhibits RagA-B.
RagA-B binds RagC-D.
AMP activates AMPKalpha.
AMPKalpha activates the complex of Tsc1/gig + TBC1d7 by phosphorylation.
AMPKalpha inhibits mTor by phosphorylation.
The complex of Tsc1/gig + TBC1d7 inhibits Rheb.
Rheb activates mTor.
mTor binds Lst8, raptor and Tti1.
mTor activates CLIP-190, Lpin and 109037417 [RPS6KB] by phosphorylation.
mTor inhibits Atg1 by phosphorylation.
109037417 [RPS6KB] activates eIF4B and RpS6 by phosphorylation.
The complex of Lkb1/109040514 [STK11] + Mo25 activates AMPKalpha by phosphorylation.
109040722 [SLC38A9] activates Lamtor1 group (Lamtor1, Lamtor2, Lamtor3, Lamtor4, Lamtor5).
Lamtor1 group activates the complex of RagA-B + RagC-D.
The complex of RagA-B + RagC-D activates mTor.
Vha55 group (Vha55, Vha44, Vha14-1, Vha13, 109030986 [ATPeV1A], 109035660 [ATPeV1D]) activates Lamtor1 group.
Skp2 inhibits RagA-B by ubiquitination.
Wnt6 group (Wnt6, Wnt2, Wnt10, 109044616 [WNT1], 109042201 [WNT4], 109036793 [WNT5], 109044333 [WNT11]) activates the complex of fz/109030198 [FZD4]/109039814 [FZD5_8] + arr.
The complex of fz/109030198 [FZD4]/109039814 [FZD5_8] + arr activates dsh.
dsh inhibits sgg.
sgg activates the complex of Tsc1/gig + TBC1d7 by phosphorylation.
fz/109030198 [FZD4]/109039814 [FZD5_8] binds arr.
drk activates Sos.
Sos activates Ras85D/109037435 [KRAS].
Ras85D/109037435 [KRAS] activates Raf.
Raf activates Dsor1 by phosphorylation.
Dsor1 activates rl by phosphorylation.
rl activates S6kII by phosphorylation.
rl inhibits the complex of Tsc1/gig + TBC1d7 by phosphorylation.
S6kII inhibits the complex of Tsc1/gig + TBC1d7 by phosphorylation.
Pten inhibits Phosphatidylinositol-3,4,5-trisphosphate by phosphorylation.
Phosphatidylinositol-3,4,5-trisphosphate activates Pdk1.
Pdk1 activates Akt by phosphorylation.
Akt inhibits the complex of Tsc1/gig + TBC1d7 by phosphorylation.
109037417 [RPS6KB] inhibits chico by phosphorylation.
chico activates Pi3K92E/Pi3K21B by phosphorylation.
Pi3K92E/Pi3K21B activates Phosphatidylinositol-3,4,5-trisphosphate.
Pi3K92E/Pi3K21B activates mTor by phosphorylation.
mTor binds rictor.
mTor activates 109032449 [RHOA]/109040974 [RHOA] and 109034870 [PRKCA] by phosphorylation.
rictor binds Sin1.

## Genes
109042201: wingless-type MMTV integration site family, member 4 [K00408]
109036793: wingless-type MMTV integration site family, member 5 [K00444]
Wnt6 (109044640): wingless-type MMTV integration site family, member 6 [K00445]
Wnt2 (109041803): wingless-type MMTV integration site family, member 7 [K00572]
Pi3K92E (109034225): LOW QUALITY PROTEIN: phosphatidylinositol 4,5-bisphosphate 3-kinase catalytic subunit delta isoform [K00922; EC 2.7.1.153]
Pten (109039093): phosphatidylinositol 3,4,5-trisphosphate 3-phosphatase and dual-specificity protein phosphatase PTEN isoform X1 [K01110; EC 3.1.3.16, 3.1.3.48, 3.1.3.67]
Wnt10 (109044612): wingless-type MMTV integration site family, member 10 [K01357]
109044333: wingless-type MMTV integration site family, member 11 [K01384]
109030986: V-type proton ATPase catalytic subunit A [K02145; EC 7.1.2.2]
Vha55 (109030392): V-type H+-transporting ATPase subunit B [K02147]
Vha44 (109043075): V-type H+-transporting ATPase subunit C [K02148]
109035660: V-type H+-transporting ATPase subunit D [K02149]
Vha14-1 (109036107): V-type H+-transporting ATPase subunit F [K02151]
Vha13 (109037729): V-type H+-transporting ATPase subunit G [K02152]
dsh (109042572): segment polarity protein dishevelled [K02353]
109030198: frizzled 4 [K02354]
109039814: frizzled 5/8 [K02375]
fz (109035614): frizzled 1/7 [K02432]
Pi3K21B (109032766): uncharacterized protein LOC109032766 [K02649]
109034870: protein kinase C, brain isozyme isoform X1 [K02677; EC 2.7.11.13]
RpS6 (109034167): 40S ribosomal protein S6 [K02991]
arr (109034773): low-density lipoprotein receptor-related protein 6 [K03068]
sgg (109032346): glycogen synthase kinase-3 beta isoform X1 [K03083; EC 2.7.11.26]
Sos (109044537): son of sevenless [K03099]
109044616: wingless-type MMTV integration site family, member 1 [K03209]
eIF4B (109036718): translation initiation factor 4B [K03258]
Skp2 (109031308): F-box and leucine-rich repeat protein 1 (S-phase kinase-associated protein 2) [K03875]
drk (109031773): protein enhancer of sevenless 2B [K04364]
Raf (109030122): raf homolog serine/threonine-protein kinase phl [K04365; EC 2.7.11.1]
Dsor1 (109034101): dual specificity mitogen-activated protein kinase kinase dSOR1 [K04368; EC 2.7.12.2]
Lamtor3 (109030686): ragulator complex protein LAMTOR3 [K04370]
rl (109031868): mitogen-activated protein kinase 1 [K04371; EC 2.7.11.24]
S6kII (109037594): ribosomal protein S6 kinase alpha-2 isoform X1 [K04373; EC 2.7.11.1]
Akt (109033587): RAC serine/threonine-protein kinase [K04456; EC 2.7.11.1]
109032449: ras-like GTP-binding protein Rho1 [K04513]
109040974: ras-like GTP-binding protein Rho1 [K04513]
109038563: LIRP-like [K04526]
109037417: ribosomal protein S6 kinase beta-1-like isoform X1 [K04688; EC 2.7.11.1]
Pdk1 (109039594): 3-phosphoinositide-dependent protein kinase 1 isoform X1 [K06276; EC 2.7.11.1]
AMPKalpha (109032076): 5'-AMP-activated protein kinase catalytic subunit alpha-2 [K07198; EC 2.7.11.31]
mTor (109043116): serine/threonine-protein kinase mTOR [K07203; EC 2.7.11.1]
raptor (109037964): regulatory-associated protein of mTOR isoform X1 [K07204]
Tsc1 (109032568): tuberous sclerosis 1 [K07206]
gig (109031058): tuberin [K07207]
Rheb (109033494): Ras homolog enriched in brain [K07208]
Lkb1 (109036022): serine/threonine-protein kinase STK11-like [K07298; EC 2.7.11.1]
109040514: serine/threonine-protein kinase STK11-like [K07298; EC 2.7.11.1]
109037435: GTPase HRas [K07827]
Ras85D (109043663): GTPase HRas-like [K07827]
Lst8 (109042219): target of rapamycin complex subunit lst8 [K08266]
rictor (109035507): rapamycin-insensitive companion of mTOR isoform X1 [K08267]
Atg1 (109038743): serine/threonine-protein kinase ULK2 [K08269; EC 2.7.11.1]
Mo25 (109035177): calcium binding protein 39 [K08272]
CLIP-190 (109031491): CAP-Gly domain-containing linker protein 1 [K10421]
Sec13 (109038090): protein SEC13 homolog [K14004]
Nup44A (109044681): nucleoporin seh1 [K14299]
109040722: solute carrier family 38 (sodium-coupled neutral amino acid transporter), member 9 [K14995]
Lpin (109042494): phosphatidate phosphatase LPIN2 [K15728; EC 3.1.3.4]
chico (109033713): insulin receptor substrate 1 [K16172]
RagA-B (109034238): Ras-related GTP-binding protein A/B [K16185]
RagC-D (109042436): Ras-related GTP-binding protein C/D [K16186]
Lamtor5 (109043403): ragulator complex protein LAMTOR5 [K16344]
TBC1d7 (109035789): TBC1 domain family member 7 isoform X1 [K20396]
Lamtor1 (109030602): ragulator complex protein LAMTOR1 [K20397]
Lamtor2 (109035903): ragulator complex protein LAMTOR2 [K20398]
Lamtor4 (109036657): ragulator complex protein LAMTOR4 [K20399]
Tti1 (109035358): TELO2-interacting protein 1 homolog [K20403]
Iml1 (109031640): DEP domain-containing protein 5 isoform X1 [K20404]
Nprl2 (109043961): nitrogen permease regulator 2-like protein [K20405]
Nprl3 (109031157): nitrogen permease regulator 3-like protein [K20406]
mio (109039962): WD repeat-containing protein mio isoform X1 [K20407]
Wdr24 (109035620): WD repeat-containing protein 24 [K20408]
Wdr59 (109033605): WD repeat-containing protein 59 [K20409]
Sin1 (109035619): target of rapamycin complex 2 subunit MAPKAP1 [K20410]

The pathway described above: mTOR signaling pathway - Bemisia tabaci (sweet potato whitefly)
KEGG pathway btab04150
Class: Environmental Information Processing > Signal transduction
